# Cox5b
Organism: Mus musculus (translated from human by orthology)
Identifier: Q9D881

Regulation collected from pathway and interaction resources:
- Bax (Apoptosis regulator BAX) activates Cox5b [CA1, Cui2007, Wang; PMID 11139284]
- Bid (BH3-interacting domain death agonist) activates Cox5b [CA1, Cui2007, Wang; PMID 9727492]
- Signalling regulators without a cited paper, each activates Cox5b: Ache, Bak1, Bcl2l13, Bok, Smpd1, Vdac2 [Cui2007, Wang]
- Signalling regulators without a cited paper, each inhibits Cox5b: Bcl2, Bcl2l1, Mcl1 [Cui2007, Wang]
- Ar (Androgen receptor) regulates transcription of Cox5b [HTRIdb; PMID 20610535]
- Ppargc1a (Peroxisome proliferator-activated receptor gamma coactivator 1-alpha) induces transcription of Cox5b [SIGNOR; PMID 23021218]
- Stat1 induces transcription of Cox5b [ORegAnno, DoRothEA confidence D; PMID 22951020]
- Yy1 (Transcriptional repressor protein YY1) induces transcription of Cox5b [NTNU.Curated; PMID 8382696]
- Binding partners, no direction known: Ar [CancerCellMap, Cui2007, HPRD, Lit-BM-17, NetPath, SPIKE, Wang; PMID 11719263, 16713569]; Cdr2 [HuRI, IntAct; PMID 25416956, 31515488, 32296183]; Dab2 [Cui2007, Wang]; Inppl1 [Cui2007, Wang]; Itpr1 [Cui2007, Wang]; Ncoa2 [Cui2007, Wang]; Tasor2 [HuRI, IntAct; PMID 21516116, 32296183]; Trim23 [InnateDB, IntAct; PMID 25416956, 21516116, 31515488]